# Cell cycle organisation > mitosis and meiosis > meiotic recombination > meiotic exit

Organism: Cucumis sativus L.
Source: MapMan bin assignment (PLAZA 5.0)

Cell cycle organisation > mitosis and meiosis > meiotic recombination > meiotic exit > meiotic exit regulator (MS5/TDM1) (3):
- CsaV3_1G037190
- CsaV3_1G037210
- CsaV3_6G047310

Identifier: 13.3.5.6
Parent bin: Cell cycle organisation > mitosis and meiosis > meiotic recombination
Child terms with annotated genes: Cell cycle organisation > mitosis and meiosis > meiotic recombination > meiotic exit > meiotic exit regulator (MS5/TDM1) (3)
